Pathway: Biotin metabolism - Streptococcus gordonii
KEGG pathway sgo00780
Organism: Streptococcus gordonii (Prokaryotes > Bacteria > Bacilli > Streptococcus)
Projected from a reference pathway through KEGG orthologs, so not all of it need apply to this organism.
Class: Metabolism > Metabolism of cofactors and vitamins

Biotin (vitamin H or vitamin B7) is the essential cofactor of biotin-dependent carboxylases, such as pyruvate carboxylase and acetyl-CoA carboxylase. Mammals cannot synthesize biotin, while in bacteria, fungi, and plants it is synthesized from pimelate thioester through different pathways. In E. coli and many organisms, pimelate thioester is derived from malonyl-ACP. The pathway starts with the methylation to malonyl-ACP methyl ester, followed by the fatty acid chain elongation cycle to form pimeloyl-ACP methyl ester, which is then demethylated to form pimeloyl-ACP. Pimeloyl-ACP is converted to biotin through the final four steps in the biotin bicyclic ring assembly, which are conserved among biotin-producing organisms. In B. subtilis, biotin is derived from pimeloyl-ACP formed by oxidative cleavage of long-chain acyl-ACPs. Some bacteria synthesize biotin from pimeloyl-CoA derived from pimelate. Biotin is covalently attached to biotin-dependent carboxylase by biotin protein ligase, also known as holocarboxylase synthase in mammals, to form an active holocarboxylase. After degradation of the biotinylated carboxylase into biocytin, it is further degraded by biotinidase to release free biotin, which is recycled in holocarboxylase synthesis. Biotin is catabolized by beta-oxidation of the valeric acid side chain or oxidation of sulfur in the heterocyclic ring.

Pimeloyl-ACP biosynthesis, BioC-BioH pathway, malonyl-ACP => pimeloyl-ACP (module M00572, partly present):
1. Malonyl-[acyl-carrier protein] => Malonyl-[acp] methyl ester. Reaction R09543. No gene is listed for this step.
2. Malonyl-[acp] methyl ester => 3-Ketoglutaryl-[acp] methyl ester. Malonyl-[acp] methyl ester + Malonyl-[acyl-carrier protein] <=> 3-Ketoglutaryl-[acp] methyl ester + CO2 + Acyl-carrier protein (R10115, EC 2.3.1.179). Catalysed by 3-oxoacyl-[acyl-carrier-protein] synthase II: SGO_1692.
3. 3-Ketoglutaryl-[acp] methyl ester => 3-Hydroxyglutaryl-[acp] methyl ester. 3-Ketoglutaryl-[acp] methyl ester + NADPH + H+ <=> 3-Hydroxyglutaryl-[acp] methyl ester + NADP+ (R10116, EC 1.1.1.100). Catalysed by 3-oxoacyl-[acyl-carrier protein] reductase: SGO_1473, fabG (SGO_1693).
4. 3-Hydroxyglutaryl-[acp] methyl ester => Enoylglutaryl-[acp] methyl ester. 3-Hydroxyglutaryl-[acp] methyl ester <=> Enoylglutaryl-[acp] methyl ester + H2O (R10117, EC 4.2.1.59). Catalysed by 3-hydroxyacyl-[acyl-carrier-protein] dehydratase: fabZ (SGO_1690).
5. Enoylglutaryl-[acp] methyl ester => Glutaryl-[acp] methyl ester. Reaction R10118. No gene is listed for this step.
6. Glutaryl-[acp] methyl ester => 3-Ketopimeloyl-[acp] methyl ester. Glutaryl-[acp] methyl ester + Malonyl-[acyl-carrier protein] <=> 3-Ketopimeloyl-[acp] methyl ester + CO2 + Acyl-carrier protein (R10119, EC 2.3.1.179). Catalysed by 3-oxoacyl-[acyl-carrier-protein] synthase II: SGO_1692.
7. 3-Ketopimeloyl-[acp] methyl ester => 3-Hydroxypimeloyl-[acp] methyl ester. 3-Ketopimeloyl-[acp] methyl ester + NADPH + H+ <=> 3-Hydroxypimeloyl-[acp] methyl ester + NADP+ (R10120, EC 1.1.1.100). Catalysed by 3-oxoacyl-[acyl-carrier protein] reductase: SGO_1473, fabG.
8. 3-Hydroxypimeloyl-[acp] methyl ester => Enoylpimeloyl-[acp] methyl ester. 3-Hydroxypimeloyl-[acp] methyl ester <=> Enoylpimeloyl-[acp] methyl ester + H2O (R10121, EC 4.2.1.59). Catalysed by 3-hydroxyacyl-[acyl-carrier-protein] dehydratase: fabZ.
9. Enoylpimeloyl-[acp] methyl ester => Pimeloyl-[acyl-carrier protein] methyl ester. Reaction R10122. No gene is listed for this step.
10. Pimeloyl-[acyl-carrier protein] methyl ester => Pimeloyl-[acyl-carrier protein]. Reaction R09725. No gene is listed for this step.

Further reactions:
  Biotin => Biotinyl-5'-AMP. ATP + Biotin <=> Diphosphate + Biotinyl-5'-AMP (R01074, EC 6.3.4.15). Catalysed by BirA family transcriptional regulator, biotin operon repressor / biotin---[acetyl-CoA-carboxylase] ligase: birA (SGO_0903).
  Biotinyl-5'-AMP => Holo-[carboxylase]. Biotinyl-5'-AMP + Apo-[carboxylase] <=> AMP + Holo-[carboxylase] (R05145, EC 6.3.4.15). Catalysed by BirA family transcriptional regulator, biotin operon repressor / biotin---[acetyl-CoA-carboxylase] ligase: birA.
